Organism: Daucus carota
Source: MapMan bin assignment (PLAZA 5.0)

Genes assigned to this bin (6):
DCAR_025040, DCAR_005590, DCAR_025042, DCAR_014650, DCAR_018069, DCAR_029505

MapMan bin: Protein modification > phosphorylation > CMGC protein kinase superfamily > CK-II protein kinase heterodimer > regulatory subunit beta
Identifier: 18.4.3.9.2
Parent bin: Protein modification > phosphorylation > CMGC protein kinase superfamily > CK-II protein kinase heterodimer
